Pathway: Phenylalanine, tyrosine and tryptophan biosynthesis - Neisseria leonii
KEGG pathway nln00400
Organism: Neisseria leonii (Prokaryotes > Bacteria > Betaproteobacteria > Neisseria)
Projected from a reference pathway through KEGG orthologs, so not all of it need apply to this organism.
Only part of this genome's gene assignments is listed here.
Class: Metabolism > Amino acid metabolism

## Shikimate pathway, phosphoenolpyruvate + erythrose-4P => chorismate (module M00022, complete in this genome)
1) Phosphoenolpyruvate + D-Erythrose 4-phosphate => 2-Dehydro-3-deoxy-D-arabino-heptonate 7-phosphate. Phosphoenolpyruvate + D-Erythrose 4-phosphate + H2O <=> 2-Dehydro-3-deoxy-D-arabino-heptonate 7-phosphate + Orthophosphate (R01826, EC 2.5.1.54). Catalysed by 3-deoxy-7-phosphoheptulonate synthase: aroG (ORY85_07925).
2) 2-Dehydro-3-deoxy-D-arabino-heptonate 7-phosphate => 3-Dehydroquinate. 2-Dehydro-3-deoxy-D-arabino-heptonate 7-phosphate <=> 3-Dehydroquinate + Orthophosphate (R03083, EC 4.2.3.4). Catalysed by 3-dehydroquinate synthase: aroB (ORY85_06165).
3) 3-Dehydroquinate <=> 3-Dehydroshikimate. 3-Dehydroquinate <=> 3-Dehydroshikimate + H2O (R03084, EC 4.2.1.10). Catalysed by 3-dehydroquinate dehydratase II: aroQ (ORY85_05985).
4) 3-Dehydroshikimate <=> Shikimate. Shikimate + NADP+ <=> 3-Dehydroshikimate + NADPH + H+ (R02413, EC 1.1.1.25). Catalysed by shikimate dehydrogenase: aroE (ORY85_08920).
5) Shikimate => Shikimate 3-phosphate. Reaction R02412.
6) Shikimate 3-phosphate <=> 5-O-(1-Carboxyvinyl)-3-phosphoshikimate. Phosphoenolpyruvate + Shikimate 3-phosphate <=> Orthophosphate + 5-O-(1-Carboxyvinyl)-3-phosphoshikimate (R03460, EC 2.5.1.19). Catalysed by 3-phosphoshikimate 1-carboxyvinyltransferase: aroA (ORY85_04890).
7) 5-O-(1-Carboxyvinyl)-3-phosphoshikimate => Chorismate. 5-O-(1-Carboxyvinyl)-3-phosphoshikimate <=> Chorismate + Orthophosphate (R01714, EC 4.2.3.5). Catalysed by chorismate synthase: aroC (ORY85_01670).

## Tryptophan biosynthesis, chorismate => tryptophan (module M00023, complete in this genome)
1) Chorismate => Anthranilate. Chorismate + Ammonia <=> Anthranilate + Pyruvate + H2O (R00985, EC 4.1.3.27). Catalysed by anthranilate synthase component I: trpE (ORY85_00700). Alternatively: Chorismate + L-Glutamine <=> Anthranilate + Pyruvate + L-Glutamate (R00986, EC 4.1.3.27). Catalysed by anthranilate synthase component I: trpE.
2) Anthranilate <=> N-(5-Phospho-D-ribosyl)anthranilate. Reaction R01073.
3) N-(5-Phospho-D-ribosyl)anthranilate <=> 1-(2-Carboxyphenylamino)-1-deoxy-D-ribulose 5-phosphate. Reaction R03509.
4) 1-(2-Carboxyphenylamino)-1-deoxy-D-ribulose 5-phosphate <=> Indoleglycerol phosphate. 1-(2-Carboxyphenylamino)-1-deoxy-D-ribulose 5-phosphate <=> Indoleglycerol phosphate + CO2 + H2O (R03508, EC 4.1.1.48). Catalysed by indole-3-glycerol phosphate synthase: trpC (ORY85_06245).
5) Indoleglycerol phosphate <=> L-Tryptophan. L-Serine + Indoleglycerol phosphate <=> L-Tryptophan + D-Glyceraldehyde 3-phosphate + H2O (R02722, EC 4.2.1.20). Catalysed by tryptophan synthase alpha chain: trpA (ORY85_00810).

## Phenylalanine biosynthesis, chorismate => phenylpyruvate => phenylalanine (module M00024, complete in this genome)
1) Chorismate <=> Prephenate (R01715, EC 5.4.99.5). Catalysed by chorismate mutase / prephenate dehydratase: pheA (ORY85_00840).
2) Prephenate => Phenylpyruvate. Prephenate <=> Phenylpyruvate + H2O + CO2 (R01373, EC 4.2.1.51). Catalysed by chorismate mutase / prephenate dehydratase: pheA.
3) Phenylpyruvate <=> L-Phenylalanine. L-Phenylalanine + 2-Oxoglutarate <=> Phenylpyruvate + L-Glutamate (R00694, EC 2.6.1.57, 2.6.1.9). Catalysed by histidinol-phosphate aminotransferase: hisC (ORY85_03615); aromatic-amino-acid transaminase: ORY85_06255.

## Further reactions
3-(4-Hydroxyphenyl)pyruvate <=> L-Tyrosine. L-Tyrosine + 2-Oxoglutarate <=> 3-(4-Hydroxyphenyl)pyruvate + L-Glutamate (R00734, EC 2.6.1.57, 2.6.1.9). Catalysed by histidinol-phosphate aminotransferase: hisC; aromatic-amino-acid transaminase: ORY85_06255.
Prephenate => L-Arogenate. Oxaloacetate + L-Arogenate <=> L-Aspartate + Prephenate (R01731, EC 2.6.1.57). Catalysed by aromatic-amino-acid transaminase: ORY85_06255.
L-Arogenate => L-Phenylalanine. L-Arogenate <=> L-Phenylalanine + H2O + CO2 (R00691, EC 4.2.1.51). Catalysed by chorismate mutase / prephenate dehydratase: pheA.
Indoleglycerol phosphate <=> Indole. Indoleglycerol phosphate <=> Indole + D-Glyceraldehyde 3-phosphate (R02340, EC 4.2.1.20). Catalysed by tryptophan synthase alpha chain: trpA.
Indole => L-Tryptophan. L-Serine + Indole <=> L-Tryptophan + H2O (R00674, EC 4.2.1.20). Catalysed by tryptophan synthase alpha chain: trpA.
L-Phenylalanine => L-Tyrosine. Tetrahydrobiopterin + L-Phenylalanine + Oxygen <=> Dihydrobiopterin + L-Tyrosine + H2O (R01795, EC 1.14.16.1). Catalysed by phenylalanine-4-hydroxylase: phhA (ORY85_08550).

## Modules complete in this genome
Shikimate pathway, phosphoenolpyruvate + erythrose-4P => chorismate (M00022)
Tryptophan biosynthesis, chorismate => tryptophan (M00023)
Phenylalanine biosynthesis, chorismate => phenylpyruvate => phenylalanine (M00024)
Tyrosine biosynthesis, chorismate => HPP => tyrosine (M00025)
